One subsystem of 16bestgem Ectocarpus fasciculatus MALE, a genome-scale metabolic model of Ectocarpus fasciculatus: 8 reactions and 25 genes.

1. 5-Formyltetrahydrofolate cyclo-ligase (ADP-forming)
   a (6S)-5-formyltetrahydrofolate + ATP -> a 5,10-methenyltetrahydrofolate + ADP + phosphate  (cytosol)
   Genes: (E_fasciculatus_M_contig137_3124_1) or (E_fasciculatus_M_contig31_10469_1)

2. 5,10-Methenyltetrahydrofolate 5-hydrolase(decyclizing)
   a 5,10-methenyltetrahydrofolate + H2O <-> an N10-formyltetrahydrofolate + H+  (cytosol)
   Genes: (E_fasciculatus_M_contig41_12745_1) or (E_fasciculatus_M_contig209_6901_1) or (E_fasciculatus_M_contig5_14064_1) or (E_fasciculatus_M_contig3_9993_1)

3. 5,10-methylenetetrahydrofolate:NADP+ oxidoreductase
   a 5,10-methylenetetrahydrofolate + NADP+ <-> a 5,10-methenyltetrahydrofolate + NADPH  (cytosol)
   Genes: (E_fasciculatus_M_contig41_12745_1) or (E_fasciculatus_M_contig209_6901_1) or (E_fasciculatus_M_contig79_17459_1) or (E_fasciculatus_M_contig5_14064_1) or (E_fasciculatus_M_contig3_9993_1)

4. 5-Methyltetrahydrofolate:L-homocysteine S-methyltransferase
   a 5-methyltetrahydrofolate + L-homocysteine -> L-methionine + a tetrahydrofolate  (cytosol)
   Genes: (E_fasciculatus_M_contig39_11991_1) or (E_fasciculatus_M_contig202_6711_1)

5. glycine synthase
   glycine + a tetrahydrofolate + NAD+ <-> a 5,10-methylenetetrahydrofolate + ammonium + CO2 + NADH  (cytosol)
   Genes: (E_fasciculatus_M_contig201_6678_1) or (E_fasciculatus_M_contig154_4191_1) or (E_fasciculatus_M_contig201_6679_1) or (E_fasciculatus_M_contig2_6420_1)

6. 5,10-Methylenetetrahydrofolate:glycine hydroxymethyltransferase
   L-serine + a tetrahydrofolate <-> glycine + a 5,10-methylenetetrahydrofolate + H2O  (cytosol)
   Genes: (E_fasciculatus_M_contig79_17445_1) or (E_fasciculatus_M_contig41_12727_1) or (E_fasciculatus_M_contig210_7070_1)

7. 5,10-Methylenetetrahydrofolate:dUMP C-methyltransferase
   a 5,10-methylenetetrahydrofolate + dUMP -> dTMP + a 7,8-dihydrofolate  (cytosol)
   Genes: (E_fasciculatus_M_contig1_403_1) or (E_fasciculatus_M_contig31_10468_1) or (E_fasciculatus_M_contig51_14306_1) or (E_fasciculatus_M_contig284_9416_1) or (E_fasciculatus_M_contig234_7862_1) or (E_fasciculatus_M_contig129_2540_1)

8. 5,6,7,8-Tetrahydrofolate:NADP+ oxidoreductase
   a 7,8-dihydrofolate + NADPH + H+ -> a tetrahydrofolate + NADP+  (cytosol)
   Genes: (E_fasciculatus_M_contig427_12958_1) or (E_fasciculatus_M_contig31_10468_1) or (E_fasciculatus_M_contig1_403_1) or (E_fasciculatus_M_contig21_6957_1) or (E_fasciculatus_M_contig105_1024_1)

Subsystem: N10-formyl-tetrahydrofolate biosynthesis